Organism: Haploplasma axanthum NCTC10138, genome GCF_900660745.1 (Mycoplasmota); 1 of 2 orthologous groups of one pathway present.

- AsnA, Asparagine synthetase A (COG2502; EC 6.3.1.1): EXC62_RS08310 (WP_197724340.1, 327 aa)
  L-aspartate + NH4(+) + ATP = L-asparagine + AMP + diphosphate + H(+)
Not found in this genome: AsnB (COG0367)

Pathway or system: Asparagine biosynthesis.
